Cell cycle organisation > mitosis and meiosis > meiotic recombination > meiotic crossover
Zoysia japonica ssp. nagirizaki, MapMan bin assignment (PLAZA 5.0)

Identifier: 13.3.5.5
Parent bin: Cell cycle organisation > mitosis and meiosis > meiotic recombination
Child terms with annotated genes: Cell cycle organisation > mitosis and meiosis > meiotic recombination > meiotic crossover > class I interference-sensitive crossover pathway (8); Cell cycle organisation > mitosis and meiosis > meiotic recombination > meiotic crossover > class II interference-insensitive crossover pathway (3); Cell cycle organisation > mitosis and meiosis > meiotic recombination > meiotic crossover > RTR Holliday junction dissolution complex (2); Cell cycle organisation > mitosis and meiosis > meiotic recombination > meiotic crossover > FANCM-MHF DNA remodeling complex (2)

Cell cycle organisation > mitosis and meiosis > meiotic recombination > meiotic crossover > class I interference-sensitive crossover pathway (8):
Zjn_sc00006.1.g01790.1.sm.mkhc, Zjn_sc00008.1.g07450.1.sm.mk, Zjn_sc00009.1.g03950.1.am.mk, Zjn_sc00012.1.g00480.1.am.mkhc, Zjn_sc00012.1.g08180.1.am.mkhc, Zjn_sc00021.1.g02420.1.sm.mkhc, Zjn_sc00047.1.g02230.1.sm.mkhc, Zjn_sc00234.1.g00010.1.sm.mk

Cell cycle organisation > mitosis and meiosis > meiotic recombination > meiotic crossover > class II interference-insensitive crossover pathway (3):
- Zjn_sc00001.1.g04160.1.sm.mkhc
- Zjn_sc00004.1.g02570.1.sm.mkhc
- Zjn_sc00148.1.g00780.1.am.mk

Cell cycle organisation > mitosis and meiosis > meiotic recombination > meiotic crossover > RTR Holliday junction dissolution complex (2):
Zjn_sc00090.1.g00650.1.cf.mkhc, Zjn_sc00013.1.g00480.1.sm.mkhc

Cell cycle organisation > mitosis and meiosis > meiotic recombination > meiotic crossover > FANCM-MHF DNA remodeling complex (2):
Zjn_sc00006.1.g04750.1.am.mk, Zjn_sc00144.1.g00210.1.es.mkhc
